Organism: Candidatus Sulfobium mesophilum. Proteins placed by automatic annotation (unreviewed entries).

Sub-pathway: cob(II)yrinate a,c-diamide from sirohydrochlorin (anaerobic route)
Step 10 of 10: cobyrinate a,c-diamide synthase (glutamine-hydrolyzing) (EC 6.3.5.11). Genes: dsrN (NBG4_480008, A0A2U3QIJ4)
  cob(II)yrinate + 2 L-glutamine + 2 ATP + 2 H2O = cob(II)yrinate a,c diamide + 2 L-glutamate + 2 ADP + 2 phosphate + 2 H(+) [RHEA:26289]

Sub-pathway: adenosylcobalamin from cob(II)yrinate a,c-diamide
Step 7 of 7: adenosylcobinamide-GDP ribazoletransferase (EC 2.7.8.26). Genes: cobS (NBG4_870010, A0A2U3QKU5)
  alpha-ribazole + adenosylcob(III)inamide-GDP = adenosylcob(III)alamin + GMP + H(+) [RHEA:16049]
  alpha-ribazole 5'-phosphate + adenosylcob(III)inamide-GDP = adenosylcob(III)alamin 5'-phosphate + GMP + H(+) [RHEA:23560]

Pathway: adenosylcobalamin biosynthesis (cofactor biosynthesis) in Candidatus Sulfobium mesophilum.
